Organism: Acinetobacter kookii. Proteins placed by automatic annotation (unreviewed entries).

Member: anhydro-N-acetylmuramic acid kinase (EC 2.7.1.170). Genes: anmK (SAMN05421732_1154, A0A1G6PRK5)
  1,6-anhydro-N-acetyl-beta-muramate + ATP + H2O = N-acetyl-D-muramate 6-phosphate + ADP + H(+) [RHEA:24952]

Pathway: 1,6-anhydro-N-acetylmuramate degradation (amino-sugar metabolism) in Acinetobacter kookii.
